Pathway: Benzoate degradation - Lactococcus sp. NH2-7C
KEGG pathway lacn00362
Organism: Lactococcus sp. NH2-7C (Prokaryotes > Bacteria > Bacilli > Lactococcus)
Derived from the reference map by orthology, which does not show that the pathway is active here.
Only part of this genome's gene assignments is listed here.
Class: Metabolism > Xenobiotics biodegradation and metabolism

Reactions
* Acetoacetyl-CoA => Acetyl-CoA. 2 Acetyl-CoA <=> CoA + Acetoacetyl-CoA (R00238, EC 2.3.1.9). Catalysed by acetyl-CoA C-acetyltransferase: QJV49_04035.
